Organism: Constantimarinum furrinae. Proteins placed by automatic annotation (unreviewed entries).

Sub-pathway: L-isoleucine from 2-oxobutanoate
Step 4 of 4: branched-chain-amino-acid transaminase (EC 2.6.1.42). Genes: ALE3EI_0180 (A0A7G8PR04)
  L-leucine + 2-oxoglutarate = 4-methyl-2-oxopentanoate + L-glutamate [RHEA:18321]
  L-valine + 2-oxoglutarate = 3-methyl-2-oxobutanoate + L-glutamate [RHEA:24813]
  L-isoleucine + 2-oxoglutarate = (S)-3-methyl-2-oxopentanoate + L-glutamate [RHEA:24801]
Step 4 of 4: branched-chain-amino-acid transaminase (EC 2.6.1.42). Genes: ALE3EI_1377 (A0A7G8PUC3)
  L-valine + 2-oxoglutarate = 3-methyl-2-oxobutanoate + L-glutamate [RHEA:24813]
  L-leucine + 2-oxoglutarate = 4-methyl-2-oxopentanoate + L-glutamate [RHEA:18321]
  L-isoleucine + 2-oxoglutarate = (S)-3-methyl-2-oxopentanoate + L-glutamate [RHEA:24801]

Pathway: L-isoleucine biosynthesis (amino-acid biosynthesis) in Constantimarinum furrinae.
